diethylphosphate degradation in Hypericibacter adhaerens
Subsystem of Hypericibacter-adhaerens (paromita98/RECONSTRUCTION-OF-GENOME-SCALE-METABOLIC-MODEL), a genome-scale metabolic model of Hypericibacter adhaerens. It holds 5 reactions and 2 genes.

1. Glycerone phosphate phosphohydrolase (alkaline optimum) (rxn00743_c0), EC 3.1.3.2
   H2O + Glycerone-phosphate -> Phosphate + Glycerone  (cytosol)
   Genes: NZ_CP042582_1_3743308_3743949 or NZ_CP042582_1_4198372_4200036
   KEGG R01010; MetaNetX MNXR95764

2. thiamin monophosphate phosphohydrolase (rxn01539_c0), EC 3.1.3.2
   H2O + Thiamine phosphate -> Phosphate + Thiamin  (cytosol)
   Genes: NZ_CP042582_1_3743308_3743949 or NZ_CP042582_1_4198372_4200036
   KEGG R02135; MetaNetX MNXR104823

3. 4-Nitrophenyl phosphate phosphohydrolase (rxn02166_c0), EC 3.1.3.2
   H2O + 4-Nitrophenyl phosphate -> Phosphate + PNP  (cytosol)
   Genes: NZ_CP042582_1_3743308_3743949 or NZ_CP042582_1_4198372_4200036
   KEGG R03024; MetaNetX MNXR107896

4. 2-Amino-4-hydroxy-6-(erythro-1,2,3-trihydroxypropyl) dihydropteridine triphosphate phosphohydrolase (alkaline optimum) (rxn03167_c0), EC 3.1.3.2, 3.1.3.1
   3 H2O + 7,8-Dihydroneopterin 3'-triphosphate -> 3 Phosphate + 2 H+ + Dihydroneopterin  (cytosol)
   Genes: NZ_CP042582_1_3743308_3743949 or NZ_CP042582_1_4198372_4200036
   MetaNetX MNXR95665

5. alkaline phosphatase (rxn25123_c0), EC 3.1.3.2, 3.1.3.1
   H2O + ethylphosphate -> Phosphate + Ethanol  (cytosol)
   Genes: NZ_CP042582_1_3743308_3743949 or NZ_CP042582_1_4198372_4200036